Organism: Streptomyces mangrovi. Proteins placed by automatic annotation (unreviewed entries).

Sub-pathway: 2-oxobutanoate from pyruvate
Step 1 of 3: (R)-citramalate synthase (EC 2.3.3.21). Genes: SAMN05192584_1026 (A0A1I3UVL7), SAMN05192584_12915 (A0A1I4L0P0)
  pyruvate + acetyl-CoA + H2O = (3R)-citramalate + CoA + H(+) [RHEA:19045]

Sub-pathway: L-isoleucine from 2-oxobutanoate
Step 1 of 4: acetolactate synthase (EC 2.2.1.6). Genes: SAMN05192584_10216 (A0A1I3V0F3), SAMN05192584_10217 (A0A1I3V0F9)
  2 pyruvate + H(+) = (2S)-2-acetolactate + CO2 [RHEA:25249]
Step 2 of 4: ketol-acid reductoisomerase (NADP(+)) (EC 1.1.1.86); ketol-acid reductoisomerase [NAD(P)(+)] (EC 1.1.1.383). Genes: ilvC (SAMN05192584_10215, A0A1I3UX12)
  (2R)-2,3-dihydroxy-3-methylbutanoate + NADP(+) = (2S)-2-acetolactate + NADPH + H(+) [RHEA:22068]
  (2R,3R)-2,3-dihydroxy-3-methylpentanoate + NADP(+) = (S)-2-ethyl-2-hydroxy-3-oxobutanoate + NADPH + H(+) [RHEA:13493]
Step 3 of 4: dihydroxy-acid dehydratase (EC 4.2.1.9). Genes: ilvD (SAMN05192584_1265, A0A1I4K6P4)
  (2R)-2,3-dihydroxy-3-methylbutanoate = 3-methyl-2-oxobutanoate + H2O [RHEA:24809]
  (2R,3R)-2,3-dihydroxy-3-methylpentanoate = (S)-3-methyl-2-oxopentanoate + H2O [RHEA:27694]
Step 4 of 4: branched-chain-amino-acid transaminase (EC 2.6.1.42). Genes: SAMN05192584_1027 (A0A1I3UWY1)
  L-valine + 2-oxoglutarate = 3-methyl-2-oxobutanoate + L-glutamate [RHEA:24813]
  L-leucine + 2-oxoglutarate = 4-methyl-2-oxopentanoate + L-glutamate [RHEA:18321]
  L-isoleucine + 2-oxoglutarate = (S)-3-methyl-2-oxopentanoate + L-glutamate [RHEA:24801]

Pathway: L-isoleucine biosynthesis (amino-acid biosynthesis) in Streptomyces mangrovi.
